Basal transcription factors - Macrosteles quadrilineatus (aster leafhopper)
KEGG pathway mqu03022
Organism: Macrosteles quadrilineatus (aster leafhopper) (Eukaryotes > Animals > Insects > other Insecta)
Genes are placed on KEGG's reference pathway by orthology. The organism may not use every step.
Class: Genetic Information Processing > Transcription

[Genes]
  128993279: transcription initiation factor IIA subunit 1-like [K03122]
  TfIIA-S (128982640): transcription initiation factor IIA subunit 2 [K03123]
  129000757: transcription initiation factor IIB [K03124]
  129000955: transcription initiation factor IIB [K03124]
  128985671: TATA-box-binding protein-like [K03120]
  128986387: uncharacterized protein LOC128986387 isoform X1 [K03120]
  128986549: uncharacterized protein LOC128986549 [K03120]
  128986703: TATA-box-binding protein-like [K03120]
  128999753: TATA box-binding protein-like 1 [K03120]
  128999824: TATA box-binding protein-like 1 [K03120]
  128993979: transcription initiation factor TFIID subunit 1-like [K03125; EC 2.3.1.48, 2.7.11.1]
  128994174: transcription initiation factor TFIID subunit 1-like [K03125; EC 2.3.1.48, 2.7.11.1]
  128991995: transcription initiation factor TFIID subunit 2-like [K03128]
  129005348: transcription initiation factor TFIID subunit 2-like [K03128]
  Taf7 (128992414): transcription initiation factor TFIID subunit 7 [K03132]
  Taf8 (128993884): transcription initiation factor TFIID subunit 8 [K14649]
  128997948: transcription initiation factor TFIID subunit 3-like isoform X1 [K14650]
  128992267: transcription initiation factor TFIID subunit 10-like [K03134]
  128989297: TAF5-like RNA polymerase II p300/CBP-associated factor-associated factor 65 kDa subunit 5L [K03130]
  128990294: TAF5-like RNA polymerase II p300/CBP-associated factor-associated factor 65 kDa subunit 5L [K03130]
  Taf5 (128996888): transcription initiation factor TFIID subunit 5 [K03130]
  Taf4 (128993838): transcription initiation factor TFIID subunit 4 isoform X1 [K03129]
  Taf12 (128992170): transcription initiation factor TFIID subunit 12 [K03126]
  128992594: transcription initiation factor TFIID subunit 6-like isoform X1 [K03131]
  128993199: transcription initiation factor TFIID subunit 6-like isoform X1 [K03131]
  128999864: TAF6-like RNA polymerase II p300/CBP-associated factor-associated factor 65 kDa subunit 6L [K03131]
  Taf9 (128986410): transcription initiation factor TFIID subunit 9 [K14535]
  Taf11 (128993885): transcription initiation factor TFIID subunit 11 [K03135]
  Taf13 (129005673): transcription initiation factor TFIID subunit 13 [K03127]
  TfIIEalpha (128986570): general transcription factor IIE subunit 1 [K03136]
  128994743: transcription initiation factor IIE subunit beta-like [K03137]
  128994866: transcription initiation factor IIE subunit beta-like [K03137]
  128994253: general transcription factor IIF subunit 1-like [K03138]
  128994273: general transcription factor IIF subunit 1-like [K03138]
  TfIIFbeta (128987946): general transcription factor IIF subunit 2 [K03139; EC 5.6.2.-]
  128989800: general transcription factor IIH subunit 1-like [K03141]
  128990337: general transcription factor IIH subunit 1-like [K03141]
  128984766: general transcription factor IIH subunit 2-like [K03142]
  129002588: general transcription factor IIH subunit 2-like [K03142]
  Tfb4 (128983468): general transcription factor IIH subunit 3 [K03143]
  mrn (128996440): general transcription factor IIH subunit 4 [K03144]
  hay (129002439): general transcription and DNA repair factor IIH helicase subunit XPB [K10843; EC 5.6.2.4]
  128999495: general transcription and DNA repair factor IIH helicase subunit XPD-like [K10844; EC 5.6.2.3]
  129000989: general transcription and DNA repair factor IIH helicase subunit XPD-like [K10844; EC 5.6.2.3]
  Tfb5 (128990920): general transcription factor IIH subunit 5 [K10845]
  Cdk7 (129001952): cyclin-dependent kinase 7 [K02202; EC 2.7.11.22, 2.7.11.23]
  128996727: CDK-activating kinase assembly factor MAT1-like [K10842]
  128996765: CDK-activating kinase assembly factor MAT1-like isoform X1 [K10842]
  CycH (129002243): cyclin-H [K06634]
  129004236: cyclin-H-like [K06634]

[Related pathways]
  RNA polymerase; Nucleotide excision repair
